# Phenylalanine metabolism - Penicillium psychrofluorescens
KEGG pathway ppsf00360
Organism: Penicillium psychrofluorescens (Eukaryotes > Fungi > Ascomycetes > Eurotiomycetes)
Genes are placed on KEGG's reference pathway by orthology. The organism may not use every step.
Only part of this genome's gene assignments is listed here.
Class: Metabolism > Amino acid metabolism

Reactions:
* Phenylacetic acid => 2-Hydroxyphenylacetate. Phenylacetic acid + [Reduced NADPH---hemoprotein reductase] + Oxygen <=> 2-Hydroxyphenylacetate + [Oxidized NADPH---hemoprotein reductase] + H2O (R05487, EC 1.14.14.54). Catalysed by phenylacetate 2-hydroxylase: PFLUO_LOCUS4537 (300790383), PFLUO_LOCUS5779 (300791761).
* Phenylpyruvate <=> L-Phenylalanine. L-Phenylalanine + 2-Oxoglutarate <=> Phenylpyruvate + L-Glutamate (R00694, EC 2.6.1.1, 2.6.1.5, 2.6.1.57, 2.6.1.9). Catalysed by histidinol-phosphate aminotransferase: PFLUO_LOCUS956 (300795962); aromatic amino acid aminotransferase I / 2-aminoadipate transaminase: PFLUO_LOCUS2359 (300787963), PFLUO_LOCUS2802 (300788456); aspartate aminotransferase, cytoplasmic: PFLUO_LOCUS3273 (300788979), PFLUO_LOCUS3731 (300789488); aspartate aminotransferase, mitochondrial: PFLUO_LOCUS6642 (300792721); bifunctional aspartate aminotransferase and glutamate/aspartate-prephenate aminotransferase: PFLUO_LOCUS336 (300789075).
* L-Phenylalanine => Phenylpyruvate. L-Phenylalanine + H2O + Oxygen <=> Phenylpyruvate + Ammonia + Hydrogen peroxide (R00689, EC 1.4.3.2). Catalysed by L-amino-acid oxidase: PFLUO_LOCUS4400 (300790232).
* 2-Phenylacetamide => Phenylacetic acid. 2-Phenylacetamide + H2O <=> Phenylacetic acid + Ammonia (R02540, EC 3.5.1.4). Catalysed by amidase: PFLUO_LOCUS1472 (300786978), PFLUO_LOCUS224 (300787831), PFLUO_LOCUS225 (300787842), PFLUO_LOCUS2352 (300787956), PFLUO_LOCUS2583 (300788212), gmdA (300788574), PFLUO_LOCUS3099 (300788785), PFLUO_LOCUS3662 (300789411), PFLUO_LOCUS3666 (300789415), PFLUO_LOCUS5466 (300791414), PFLUO_LOCUS6126 (300792148), PFLUO_LOCUS6997 (300793114), PFLUO_LOCUS7292 (300793443), gmdB (300794169), PFLUO_LOCUS8142 (300794388).
* L-Phenylalanine => trans-Cinnamate. L-Phenylalanine <=> trans-Cinnamate + Ammonia (R00697, EC 4.3.1.24). Catalysed by phenylalanine ammonia-lyase: PFLUO_LOCUS2939 (300788607), PFLUO_LOCUS9617 (300796026).
* L-Phenylalanine => 2-Phenylacetamide. L-Phenylalanine + Oxygen <=> 2-Phenylacetamide + CO2 (R00698, EC 1.11.1.21). Catalysed by catalase-peroxidase: cat2 (300795935).
* L-Phenylalanine => Phenethylamine. L-Phenylalanine <=> Phenethylamine + CO2 (R00699, EC 4.1.1.28). Catalysed by aromatic-L-amino-acid/L-tryptophan decarboxylase: PFLUO_LOCUS69 (300793006).
* Phenethylamine <=> Phenylacetaldehyde. Phenethylamine + Oxygen + H2O <=> Phenylacetaldehyde + Ammonia + Hydrogen peroxide (R02613, EC 1.4.3.21, 1.4.3.4). Catalysed by monoamine oxidase: PFLUO_LOCUS5609 (300791573); primary-amine oxidase: PFLUO_LOCUS2206 (300787794), PFLUO_LOCUS2647 (300788283), PFLUO_LOCUS2713 (300788357), PFLUO_LOCUS5449 (300791395), PFLUO_LOCUS5783 (300791766), PFLUO_LOCUS6157 (300792182), PFLUO_LOCUS7069 (300793195), PFLUO_LOCUS8244 (300794501), PFLUO_LOCUS9562 (300795965).
